Cholesterol biosynthesis via desmosterol (Bloch pathway)

Organism: Gallus gallus
Source: Reactome R-GGA-6807047; GO: cholesterol biosynthetic process (GO:0006695)

Inferred computationally, by protein orthology, from the curated human pathway; names of forms and residue numbers follow that pathway's proteins.

Parent pathway: Cholesterol biosynthesis

Evidence (PubMed): 26114596

Steps in order:

Step 1: CYP51A1 demethylates LAN
Equation: 3 NADPH [cytosol] + 3 H+ [cytosol] + 3 O2 [cytosol] + LAN [endoplasmic reticulum membrane] → HCOOH [cytosol] + 4 H2O [cytosol] + 4,4DMCHtOL [endoplasmic reticulum membrane] + 3 NADP+ [cytosol]
Catalysed by: CYP51A1 [endoplasmic reticulum membrane], oxidoreductase activity, acting on paired donors, with incorporation or reduction of molecular oxygen, reduced flavin or flavoprotein as one donor, and incorporation of one atom of oxygen (EC 1.14.14.1)
Where:
  LAN = lanosterol
  HCOOH = formate
  4,4DMCHtOL = 4,4-dimethyl-5alpha-cholesta-8,14,24-trien-3beta-ol
Evidence (PubMed): 2007571, 20149798, 8619637, 3771545, 11969204
Follows, from another pathway: (S)-2,3-epoxysqualene => lanosterol (in Lanosterol biosynthesis)
Next: step 8, step 2

Step 2: 4,4-dimethylcholesta-8(9),24-dien-3beta-ol is oxidized to 4-methyl,4-carboxycholesta-8(9),24-dien-3beta-ol
Equation: 3 NADPH [cytosol] + 3 H+ [cytosol] + 3 O2 [cytosol] + 14DMLANOL [endoplasmic reticulum membrane] → 4 H2O [cytosol] + 4C4MZYMOL [endoplasmic reticulum membrane] + 3 NADP+ [cytosol]
Catalysed by: MSMO1 [endoplasmic reticulum membrane], C-4 methylsterol oxidase activity (EC 1.14.18.9)
Where:
  14DMLANOL = 14-demethyllanosterol
  4C4MZYMOL = 4beta-methylzymosterol-4alpha-carboxylate
Evidence (PubMed): 7228857, 240818, 8663358
Next: step 3

Step 3: 4beta-methylzymosterol-4alpha-carboxylate + NADP(+) => 3-dehydro-4-methylzymosterol + CO2 + NADPH
Equation: 4C4MZYMOL [endoplasmic reticulum membrane] + NADP+ [cytosol] → CO2 [cytosol] + NADPH [cytosol] + H+ [cytosol] + dh4MZYMOL [endoplasmic reticulum membrane]
Catalysed by: NSDHL [endoplasmic reticulum membrane], 3-beta-hydroxysteroid dehydrogenase [NAD(P)+]/C4-decarboxylase activity (EC 1.1.1.170)
Where:
  dh4MZYMOL = 3-dehydro-4-methylzymosterol
Evidence (PubMed): 4401584, 14506130, 10710235
Next: step 4

Step 4: 4alpha-methylzymosterol + NADP(+) => 3-dehydro-4alpha-methylzymosterol + NADPH + H(+)
Equation: NADPH [cytosol] + H+ [cytosol] + dh4MZYMOL [endoplasmic reticulum membrane] → 4MZYMOL [endoplasmic reticulum membrane] + NADP+ [cytosol]
Catalysed by: HSD17B7 [endoplasmic reticulum membrane], 3-beta-hydroxysteroid 3-dehydrogenase (NADP+) activity (EC 1.1.1.270)
Where:
  4MZYMOL = 4alpha-methylzymosterol
Evidence (PubMed): 12829805, 11969204
Next: step 5

Step 5: 4-methylcholesta-8(9),24-dien-3beta-ol is oxidized to 4-carboxycholesta-8(9),24-dien-3beta-ol
Equation: 3 NADPH [cytosol] + 3 H+ [cytosol] + 3 O2 [cytosol] + 4MZYMOL [endoplasmic reticulum membrane] → 4 H2O [cytosol] + 3 NADP+ [cytosol] + 4CZYMOL [endoplasmic reticulum membrane]
Catalysed by: MSMO1 [endoplasmic reticulum membrane], C-4 methylsterol oxidase activity (EC 1.14.18.9)
Where:
  4CZYMOL = 4alpha-carboxyzymosterol(1-)
Evidence (PubMed): 7228857, 240818, 8663358
Next: step 6

Step 6: 4α-carboxyzymosterol + NADP+ = zymosterone + CO2 + NADPH
Equation: NAD [cytosol] + 4CZYMOL [endoplasmic reticulum membrane] → CO2 [cytosol] + ZYMONE [endoplasmic reticulum membrane] + NADH [cytosol] + H+ [cytosol]
Catalysed by: NSDHL [endoplasmic reticulum membrane], 3-beta-hydroxysteroid dehydrogenase [NAD(P)+]/C4-decarboxylase activity (EC 1.1.1.170)
Where:
  ZYMONE = zymosterone
Evidence (PubMed): 4401584, 14506130, 10710235
Next: step 7

Step 7: zymosterone + NADPH + H(+) => zymosterol + NADP(+)
Equation: ZYMONE [endoplasmic reticulum membrane] + NADPH [cytosol] + H+ [cytosol] → ZYMOL [endoplasmic reticulum membrane] + NADP+ [cytosol]
Catalysed by: HSD17B7 [endoplasmic reticulum membrane], 3-beta-hydroxysteroid 3-dehydrogenase (NADP+) activity (EC 1.1.1.270)
Where:
  ZYMOL = zymosterol
Evidence (PubMed): 12829805, 11969204
Leads on, in another pathway, to: DHCR24 reduces ZYMOL to ZYMSTNL (in Cholesterol biosynthesis from zymosterol (modified Kandutsch-Russell pathway))

Step 8: 4,4-dimethylcholesta-8(9),14,24-trien-3beta-ol is reduced to 4,4-dimethylcholesta-8(9),24-dien-3beta-ol [LBR]
Equation: H+ + NADPH + 4,4DMCHtOL → 14DMLANOL + NADP+
Compartment: nuclear envelope
Catalysed by: LBR, Delta14-sterol reductase activity (EC 1.3.1.70)
Evidence (PubMed): 12618959, 9878250, 16784888

Step 9: Cholesta-7,24-dien-3beta-ol is desaturated to form cholesta-5,7,24-trien-3beta-ol
Equation: NADPH [cytosol] + H+ [cytosol] + O2 [cytosol] + CHdOL [endoplasmic reticulum membrane] → 7dhDESOL [endoplasmic reticulum membrane] + 2 H2O [cytosol] + NADP+ [cytosol]
Catalysed by: SC5D [endoplasmic reticulum membrane], C-5 sterol desaturase activity
Where:
  CHdOL = 5alpha-cholesta-7,24-dien-3beta-ol
  7dhDESOL = 7-dehydrodesmosterol
Evidence (PubMed): 3997841, 12812989, 12189593
Next: step 10

Step 10: Cholesta-5,7,24-trien-3beta-ol is reduced to desmosterol
Equation: NADPH [cytosol] + H+ [cytosol] + 7dhDESOL [endoplasmic reticulum membrane] → DESMOL [endoplasmic reticulum membrane] + NADP+ [cytosol]
Catalysed by: DHCR7 [endoplasmic reticulum membrane], 7-dehydrocholesterol reductase activity (EC 1.3.1.21)
Where:
  DESMOL = desmosterol
Evidence (PubMed): 10329655, 9465114
Next: step 11

Step 11: Reduction of desmosterol to cholesterol
Equation: NADPH [cytosol] + H+ [cytosol] + DESMOL [endoplasmic reticulum membrane] → CHOL [endoplasmic reticulum membrane] + NADP+ [cytosol]
Catalysed by: DHCR24 [endoplasmic reticulum membrane], Delta24-sterol reductase activity (EC 1.3.1.72)
Where:
  CHOL = cholesterol
Evidence (PubMed): 11519011
Leads on, in another pathway, to: ARV1 transports CHOL from ER membrane to plasma membrane (in Cholesterol biosynthesis)

Genes (8): CYP51A1, DHCR24, DHCR7, HSD17B7, LBR, MSMO1, NSDHL, SC5D